Folate biosynthesis in Enterococcus timonensis
Subsystem of 1852364.3 (emmamglass/ProbioticsAndWomensHealth), a genome-scale metabolic model of Enterococcus timonensis. It holds 9 reactions and 7 genes.
The model file names no subsystems; reactions are grouped by the subsystem or pathway that their identifiers have in BiGG, VMH, KEGG or MetaCyc, so a group may be only a fragment of its pathway.
The model names genes by KEGG entries, such as fhw:RN87_10640. These are probably homologs, not this organism's own genes.

1. Gtp 8,9-Hydrolase, EC 3.5.4.16
   H2O + GTP -> Formamidopyrimidine nucleoside triphosphate + H+  (cytosol)
   Genes: fhw:RN87_10640 or vcp:H9L18_06360

2. Formamidopyrimidine Nucleoside Triphosphate Amidohydrolase, EC 3.5.4.16
   H2O + Formamidopyrimidine nucleoside triphosphate <-> 2,5-Diaminopyrimidine nucleoside triphosphate + Formate + H+  (cytosol)
   Genes: fhw:RN87_10640 or vcp:H9L18_06360

3. 2,5-Diaminopyrimidine Nucleoside Triphosphate Mutase, EC 3.5.4.16
   2,5-Diaminopyrimidine nucleoside triphosphate <-> 2,5-Diamino-6-(5'-triphosphoryl-3',4'-trihydroxy-2'-oxopentyl)- amino-4-oxopyrimidine  (cytosol)
   Genes: fhw:RN87_10640 or vcp:H9L18_06360

4. 2-Amino-4-Hydroxy-6-(Erythro-1,2,3-Trihydroxypropyl) Dihydropteridine Triphosphate Hydrolase, EC 3.5.4.16
   2,5-Diamino-6-(5'-triphosphoryl-3',4'-trihydroxy-2'-oxopentyl)- amino-4-oxopyrimidine -> 7,8-Dihydroneopterin 3'-triphosphate + H2O  (cytosol)
   Genes: fhw:RN87_10640 or vcp:H9L18_06360

5. Dihydroneopterin Aldolase, EC 4.1.2.25
   Dihydroneopterin <-> Glycolaldehyde + 6-hydroxymethyl dihydropterin  (cytosol)
   Genes: ess:ATZ33_00570

6. 2-amino-4-hydroxy-6-hydroxymethyldihydropteridine diphosphokinase, EC 2.7.6.3
   6-hydroxymethyl dihydropterin + ATP <-> 2-Amino-4-hydroxy-6-hydroxymethyl-7-8-dihydropteridinediphosphate + AMP + 2 H+  (cytosol)
   Genes: efi:OG1RF_12517

7. (2-amino-4-hydroxy-7,8-dihydropteridin-6-yl)methyl-diphosphate:4-aminobenzoate 2-amino-4-hydroxydihydropteridine-6-methenyltransferase, EC 2.5.1.15
   ABEE + 2-Amino-4-hydroxy-6-hydroxymethyl-7-8-dihydropteridinediphosphate -> PPi + Dihydropteroate  (cytosol)
   Genes: efi:OG1RF_12514

8. 7,8-dihydrofolate synthetase, EC 6.3.2.12, 6.3.2.17
   Dihydropteroate + ATP + L-Glutamate -> ADP + Phosphate + H+ + Dihydrofolate  (cytosol)
   Genes: erm:EYR00_09860 or efa:EF2928

9. 2-Amino-4-hydroxy-6-hydroxymethyl-7,8-dihydropteridine:4-, EC 2.5.1.15
   ABEE + 6-hydroxymethyl dihydropterin <-> H2O + Dihydropteroate  (cytosol)
   Genes: efi:OG1RF_12514